Organism: Thiohalospira halophila DSM 15071. Proteins placed by automatic annotation (unreviewed entries).

Sub-pathway: alpha-ribazole from 5,6-dimethylbenzimidazole
Step 1 of 2: nicotinate-nucleotide--dimethylbenzimidazole phosphoribosyltransferase (EC 2.4.2.21). Genes: cobT (SAMN05660831_00913, A0A1I1Q6Q3)
  5,6-dimethylbenzimidazole + nicotinate beta-D-ribonucleotide = alpha-ribazole 5'-phosphate + nicotinate + H(+) [RHEA:11196]

Pathway: alpha-ribazole biosynthesis (nucleoside biosynthesis) in Thiohalospira halophila DSM 15071.
